D-erythroascorbate biosynthesis in Trichoderma reesei QM6a

Class: Cofactor biosynthesis. Proteins placed by automatic annotation (unreviewed entries).

Sub-pathway: dehydro-D-arabinono-1,4-lactone from D-arabinose
Step 2 of 2: D-arabinono-1,4-lactone oxidase (EC 1.1.3.37). Genes: TRIREDRAFT_5135 (G0RRT3)
  D-arabinono-1,4-lactone + O2 = dehydro-D-arabinono-1,4-lactone + H2O2 + H(+) [RHEA:23756]
